Protein lipoylation via exogenous pathway in Aspergillus fumigatus Af293

Class: Protein modification. Proteins placed by automatic annotation (unreviewed entries).

Other members. Genes: AFUA_1G06950 (Q4WJ76)
